Hydrogen sulfide biosynthesis in Stakelama pacifica

Class: Sulfur metabolism. Proteins placed by automatic annotation (unreviewed entries).

Sub-pathway: sulfite from sulfate
Step 1 of 3: sulfate adenylyltransferase (EC 2.7.7.4). Genes: cysD (EV664_108140, A0A4V3BSX2)
  sulfate + ATP + H(+) = adenosine 5'-phosphosulfate + diphosphate [RHEA:18133]
Step 1 of 3: sulfate adenylyltransferase (EC 2.7.7.4); adenylyl-sulfate kinase (EC 2.7.1.25). Genes: cysC (EV664_108139, A0A4R6FIV5)
  sulfate + ATP + H(+) = adenosine 5'-phosphosulfate + diphosphate [RHEA:18133]
  adenosine 5'-phosphosulfate + ATP = 3'-phosphoadenylyl sulfate + ADP + H(+) [RHEA:24152]
